Protein translocation > chloroplast > inner envelope TIC translocation system > regulatory factor (Tic22)
Sorghum bicolor, MapMan bin assignment (PLAZA 5.0)

Identifier: 23.1.3.6
Parent bin: Protein translocation > chloroplast > inner envelope TIC translocation system

Genes assigned to this bin (2):
- LOC8057304 (protein TIC 22-like, chloroplastic)
- LOC8070764 (protein TIC 22, chloroplastic)
